Organism: Tremella mesenterica. Proteins placed by automatic annotation (unreviewed entries).

Sub-pathway: XMP from IMP
Step 1 of 1: IMP dehydrogenase (EC 1.1.1.205). Genes: M231_03133 (A0A4Q1BP13)
  IMP + NAD(+) + H2O = XMP + NADH + H(+) [RHEA:11708]

Pathway: XMP biosynthesis via de novo pathway (purine metabolism) in Tremella mesenterica.
